[NiFe] hydrogenase maturation in Pleomorphomonas diazotrophica

Class: Protein modification. Proteins placed by automatic annotation (unreviewed entries).

Member. Genes: hypF (CXZ10_05620, A0A1I4Q9W1)
  C-terminal L-cysteinyl-[HypE protein] + carbamoyl phosphate + ATP + H2O = C-terminal S-carboxamide-L-cysteinyl-[HypE protein] + AMP + phosphate + diphosphate + H(+) [RHEA:55636]
